Transport in Gordonia hirsuta DSM 44140 NBRC 16056
Subsystem of EMBL GEMs Gordonia hirsuta DSM 44140 NBRC 16056, a genome-scale metabolic model of Gordonia hirsuta DSM 44140 NBRC 16056. It holds 52 reactions and 41 genes.
The model file names no subsystems; reactions are grouped by the subsystem or pathway that their identifiers have in BiGG, VMH, KEGG or MetaCyc, so a group may be only a fragment of its pathway.

1. 2 Phosphoglycolate transport inout via proton symport
   H+ [extracellular space] + 2-Phosphoglycolate [extracellular space] <-> 2-Phosphoglycolate [cytosol] + H+ [cytosol]

2. ACYSBMNt
   Acetyl-cystine-bimane [cytosol] <-> Acetyl-cystine-bimane [extracellular space]

3. L-arabinose transport via proton symport
   L-Arabinose [extracellular space] + H+ [extracellular space] <-> L-Arabinose [cytosol] + H+ [cytosol]
   Genes: WP_005938396.1

4. BMNt
   Bimane [cytosol] <-> Bimane [extracellular space]

5. Calcium transport inout via proton antiporter
   Calcium [cytosol] + H+ [extracellular space] <-> H+ [cytosol] + Calcium [extracellular space]

6. Cadmium transport out via ABC system, EC 3.6.3.46
   ATP [cytosol] + Cadmium [cytosol] + H2O [cytosol] -> ADP [cytosol] + H+ [cytosol] + Phosphate [cytosol] + Cadmium [extracellular space]
   Genes: WP_005938643.1

7. Cadminum transport out via antiport
   Cadmium [cytosol] + H+ [extracellular space] + Potassium [extracellular space] -> H+ [cytosol] + Potassium [cytosol] + Cadmium [extracellular space]
   Genes: WP_005942682.1

8. Choline transport via ABC system
   ATP [cytosol] + H2O [cytosol] + Choline [extracellular space] -> ADP [cytosol] + Choline [cytosol] + H+ [cytosol] + Phosphate [cytosol]
   Genes: WP_005939158.1 and WP_005939162.1

9. Chloride transport via proton antiport (2:1) (periplasm)
   H+ [cytosol] + 2 Chloride [extracellular space] <-> 2 Chloride [cytosol] + H+ [extracellular space]

10. Cobalt (Co+2) transport via diffusion (extracellular to cytoplasm)
   Co2+ [cytosol] <-> Co2+ [extracellular space]

11. L-carnitine transport via ABC system
   ATP [cytosol] + H2O [cytosol] + L-Carnitine [extracellular space] -> ADP [cytosol] + L-Carnitine [cytosol] + H+ [cytosol] + Phosphate [cytosol]
   Genes: WP_005939158.1 and WP_005939162.1

12. Cys Gly transport in via symport
   Cys-Gly [extracellular space] + H+ [extracellular space] -> Cys-Gly [cytosol] + H+ [cytosol]

13. Cytidine transport in via proton symport
   Cytidine [extracellular space] + H+ [extracellular space] -> Cytidine [cytosol] + H+ [cytosol]

14. D-alanine transport via proton symport
   D-Alanine [extracellular space] + H+ [extracellular space] <-> D-Alanine [cytosol] + H+ [cytosol]
   Genes: WP_005939560.1

15. Iron (II) transport via ABC system
   ATP [cytosol] + H2O [cytosol] + Fe2+ [extracellular space] -> ADP [cytosol] + Fe2+ [cytosol] + H+ [cytosol] + Phosphate [cytosol]
   Genes: WP_005943591.1 or WP_081597799.1 or (WP_005943075.1 and WP_005943077.1)

16. Iron (III) transport via ABC system, EC 3.6.3.30
   ATP [cytosol] + H2O [cytosol] + Fe3+ [extracellular space] -> ADP [cytosol] + Fe3+ [cytosol] + H+ [cytosol] + Phosphate [cytosol]
   Genes: WP_005943075.1 and WP_005943077.1

17. Iron  III  dicitrate transport via ABC system
   ATP [cytosol] + H2O [cytosol] + 2 Citrate [extracellular space] + Fe3+ [extracellular space] -> ADP [cytosol] + 2 Citrate [cytosol] + Fe3+ [cytosol] + H+ [cytosol] + Phosphate [cytosol]
   Genes: WP_005938325.1 and WP_005944299.1 and WP_005944302.1

18. Folate transport via proton simport
   H+ [extracellular space] + Folate [extracellular space] <-> H+ [cytosol] + Folate [cytosol]

19. D-fructose transport via PEP:Pyr PTS
   Phosphoenolpyruvate [cytosol] + D-Fructose [extracellular space] -> D-Fructose 1-phosphate [cytosol] + Pyruvate [cytosol]
   Genes: WP_005942208.1 or (WP_005942208.1 and WP_081597789.1)

20. L-glutamine transport via ABC system, EC 3.6.3.21
   ATP [cytosol] + H2O [cytosol] + L-Glutamine [extracellular space] -> ADP [cytosol] + L-Glutamine [cytosol] + H+ [cytosol] + Phosphate [cytosol]
   Genes: WP_005941892.1 and WP_005942923.1 and WP_005942926.1 and WP_035739761.1

21. L-glutamate transport via ABC system, EC 3.6.3.21
   ATP [cytosol] + H2O [cytosol] + L-Glutamate [extracellular space] -> ADP [cytosol] + L-Glutamate [cytosol] + H+ [cytosol] + Phosphate [cytosol]
   Genes: WP_005935224.1 and WP_035739761.1

22. Glycine betaine transport via ABC system
   ATP [cytosol] + H2O [cytosol] + Glycine betaine [extracellular space] -> ADP [cytosol] + Glycine betaine [cytosol] + H+ [cytosol] + Phosphate [cytosol]
   Genes: WP_005939158.1 and WP_005939162.1

23. Glycine betaine transport via proton symport, reversible
   Glycine betaine [extracellular space] + H+ [extracellular space] <-> Glycine betaine [cytosol] + H+ [cytosol]
   Genes: WP_005941760.1

24. Hexanesulfonate transport via ABC system
   ATP [cytosol] + H2O [cytosol] + Hexanesulfonate [extracellular space] -> ADP [cytosol] + H+ [cytosol] + Phosphate [cytosol] + Hexanesulfonate [cytosol]

25. Mercury transport
   Hg2+ [extracellular space] <-> Hg2+ [cytosol]
   Genes: WP_005943302.1

26. Inositol transport in via proton symport
   H+ [extracellular space] + Myo-Inositol [extracellular space] <-> H+ [cytosol] + Myo-Inositol [cytosol]
   Genes: WP_024332544.1

27. Potassium ABC transporter, EC 3.6.3.12
   ATP [cytosol] + H2O [cytosol] + Potassium [extracellular space] -> ADP [cytosol] + H+ [cytosol] + Potassium [cytosol] + Phosphate [cytosol]
   Genes: WP_005943327.1 and WP_005943331.1 and WP_024332984.1

28. Na+/malate symporter
   L-Malate [extracellular space] + Sodium [extracellular space] -> L-Malate [periplasm] + Sodium [periplasm]

29. MALTHPabc
   ATP [cytosol] + H2O [cytosol] + Maltoheptaose [extracellular space] -> ADP [cytosol] + H+ [cytosol] + Maltoheptaose [cytosol] + Phosphate [cytosol]

30. Magnesium transport in/out via permease (no H+)
   Magnesium [extracellular space] -> Magnesium [cytosol]
   Genes: WP_005937596.1 or WP_024332731.1

31. Manganese transport in via proton symport
   H+ [extracellular space] + Mn2+ [extracellular space] -> H+ [cytosol] + Mn2+ [cytosol]

32. Sodium proton antiporter (H:NA is 2)
   Sodium [cytosol] + 2 H+ [extracellular space] -> 2 H+ [cytosol] + Sodium [extracellular space]
   Genes: WP_005939563.1

33. Nitrate transport in via nitrite antiport
   Nitrite [cytosol] + Nitrate [extracellular space] -> Nitrate [cytosol] + Nitrite [extracellular space]
   Genes: WP_005936664.1

34. O-antigen unit (O5) translocase
   H+ [periplasm] + Undecaprenyl diphosphate galactose-rhamnose-mannose-abequose-acetyl [cytosol] -> H+ [cytosol] + Undecaprenyl diphosphate galactose-rhamnose-mannose-abequose-acetyl [periplasm]

35. O-antigen unit (O5) translocase
   Undecaprenyl diphosphate galactose-rhamnose-mannose-abequose-acetyl [periplasm] -> Undecaprenyl diphosphate galactose-rhamnose-mannose-abequose-acetyl [extracellular space]

36. Octadecenoate transport via proton symport
   H+ [periplasm] + Octadecenoate (n-C18:1) [periplasm] -> H+ [cytosol] + Octadecenoate (n-C18:1) [cytosol]

37. Phosphate transport via ABC system, EC 3.6.3.27
   ATP [cytosol] + H2O [cytosol] + Phosphate [extracellular space] -> ADP [cytosol] + H+ [cytosol] + 2 Phosphate [cytosol]
   Genes: WP_005941102.1

38. L-proline transport via ABC system
   ATP [cytosol] + H2O [cytosol] + L-Proline [extracellular space] -> ADP [cytosol] + H+ [cytosol] + Phosphate [cytosol] + L-Proline [cytosol]
   Genes: WP_005939158.1 and WP_005939162.1

39. SKMt2
   H+ [extracellular space] + Shikimate [extracellular space] <-> H+ [cytosol] + Shikimate [cytosol]
   Genes: WP_051139492.1

40. Sulfate transport in via proton symport
   H+ [extracellular space] + Sulfate [extracellular space] -> H+ [cytosol] + Sulfate [cytosol]
   Genes: WP_005940315.1 or WP_081597809.1

41. Spermidine transport via ABC system, EC 3.6.3.31
   ATP [cytosol] + H2O [cytosol] + Spermidine [extracellular space] -> ADP [cytosol] + H+ [cytosol] + Phosphate [cytosol] + Spermidine [cytosol]

42. Sulfur diffusion
   Sulfur [extracellular space] <-> Sulfur [cytosol]
   Genes: none (spontaneous)

43. Sulfate transport via ABC system, EC 3.6.3.25
   ATP [cytosol] + H2O [cytosol] + Sulfate [extracellular space] -> ADP [cytosol] + H+ [cytosol] + Phosphate [cytosol] + Sulfate [cytosol]
   Genes: WP_005940315.1 or (WP_005938827.1 and WP_005938829.1 and WP_005938832.1 and WP_005938835.1)

44. Taurine transport via ABC system, EC 3.6.3.36
   ATP [cytosol] + H2O [cytosol] + Taurine [extracellular space] -> ADP [cytosol] + H+ [cytosol] + Phosphate [cytosol] + Taurine [cytosol]

45. L threonine reversible transport via proton symport
   H+ [extracellular space] + L-Threonine [extracellular space] <-> H+ [cytosol] + L-Threonine [cytosol]
   Genes: WP_024332814.1

46. Trehalose transport via PEP:Pyr PTS, EC 2.7.1.69
   Phosphoenolpyruvate [cytosol] + Trehalose [extracellular space] -> Pyruvate [cytosol] + Alpha,alpha'-Trehalose 6-phosphate [cytosol]

47. Thiosulfate transport via ABC system, EC 3.6.3.25
   ATP [cytosol] + H2O [cytosol] + Thiosulfate [extracellular space] -> ADP [cytosol] + H+ [cytosol] + Phosphate [cytosol] + Thiosulfate [cytosol]
   Genes: WP_005940315.1 or (WP_005938827.1 and WP_005938829.1 and WP_005938832.1 and WP_005938835.1)

48. Urate permease
   H+ [extracellular space] + Urate [extracellular space] <-> H+ [cytosol] + Urate [cytosol]

49. Copper transport via ABC system, EC 3.6.3.4
   ATP [cytosol] + H2O [cytosol] + Cu2+ [extracellular space] -> ADP [cytosol] + Cu2+ [cytosol] + H+ [cytosol] + Phosphate [cytosol]
   Genes: WP_005943309.1

50. Copper export via ATPase, EC 3.6.3.4
   ATP [cytosol] + Cu2+ [cytosol] + H2O [cytosol] -> ADP [cytosol] + H+ [cytosol] + Phosphate [cytosol] + Cu2+ [extracellular space]
   Genes: WP_005939962.1 or WP_005943309.1

51. Zinc transport out via antiport
   Zinc [cytosol] + H+ [extracellular space] + Potassium [extracellular space] -> H+ [cytosol] + Potassium [cytosol] + Zinc [extracellular space]
   Genes: WP_005942682.1

52. Zinc transport via ABC system, EC 3.6.3.5
   ATP [cytosol] + H2O [cytosol] + Zinc [extracellular space] -> ADP [cytosol] + H+ [cytosol] + Phosphate [cytosol] + Zinc [cytosol]

Genes: WP_005938396.1, WP_005938643.1, WP_005942682.1, WP_005939158.1, WP_005939162.1, WP_005943309.1, WP_005939962.1, WP_005939560.1, WP_005943591.1, WP_081597799.1, WP_005943075.1, WP_005943077.1, WP_005938325.1, WP_005944299.1, WP_005944302.1, WP_005942208.1, WP_081597789.1, WP_005941892.1, WP_005942923.1, WP_005942926.1, WP_035739761.1, WP_005935224.1, WP_005941760.1, WP_005943302.1, WP_024332544.1, WP_005943327.1, WP_005943331.1, WP_024332984.1, WP_005937596.1, WP_024332731.1, WP_005939563.1, WP_005936664.1, WP_005941102.1, WP_051139492.1, WP_005940315.1, WP_081597809.1, WP_005938827.1, WP_005938829.1, WP_005938832.1, WP_005938835.1, WP_024332814.1